L-threonine biosynthesis in Halomonas binhaiensis

Class: Amino-acid biosynthesis. Proteins placed by automatic annotation (unreviewed entries).

Sub-pathway: L-threonine from L-aspartate
Step 1 of 5: aspartate kinase (EC 2.7.2.4). Genes: E4T21_17150 (A0A5C1NIC9)
  L-aspartate + ATP = 4-phospho-L-aspartate + ADP [RHEA:23776]
Step 2 of 5: aspartate-semialdehyde dehydrogenase (EC 1.2.1.11). Genes: asd (E4T21_08355, A0A5C1NE79)
  L-aspartate 4-semialdehyde + phosphate + NADP(+) = 4-phospho-L-aspartate + NADPH + H(+) [RHEA:24284]
Step 3 of 5: homoserine dehydrogenase (EC 1.1.1.3). Genes: E4T21_18485 (A0A5C1NHZ8)
  L-homoserine + NAD(+) = L-aspartate 4-semialdehyde + NADH + H(+) [RHEA:15757]
Step 4 of 5: homoserine kinase (EC 2.7.1.39). Genes: thrB (E4T21_01470, A0A5C1N9J9)
  L-homoserine + ATP = O-phospho-L-homoserine + ADP + H(+) [RHEA:13985]
Step 5 of 5: threonine synthase (EC 4.2.3.1). Genes: E4T21_18480 (A0A5C1NKW1)
  O-phospho-L-homoserine + H2O = L-threonine + phosphate [RHEA:10840]
